One subsystem of EMBL GEMs Anaerocolumna xylanovorans DSM 12503, a genome-scale metabolic model of Anaerocolumna xylanovorans DSM 12503: 104 reactions and 53 genes.
The model file names no subsystems; reactions are grouped by the subsystem or pathway that their identifiers have in BiGG, VMH, KEGG or MetaCyc, so a group may be only a fragment of its pathway.

1. 1,2 diacylglycerol transport via flipping (periplasm to cytoplasm, n-C14:1)
   1,2-Diacyl-sn-glycerol (ditetradec-7-enoyl, n-C14:1) [periplasm] => 1,2-Diacyl-sn-glycerol (ditetradec-7-enoyl, n-C14:1) [cytosol]

2. 1,2 diacylglycerol transport via flipping (periplasm to cytoplasm, n-C16:0)
   1,2-Diacyl-sn-glycerol (dihexadecanoyl, n-C16:0) [periplasm] => 1,2-Diacyl-sn-glycerol (dihexadecanoyl, n-C16:0) [cytosol]

3. 2-Acyl-sn-glycero-3-phosphatidate (n-C12:0) transporter via facilitated diffusion (periplasm)
   2-dodecanoyl-sn-glycerol 3-phosphate [periplasm] => 2-dodecanoyl-sn-glycerol 3-phosphate [cytosol]

4. 2-Acyl-sn-glycero-3-phosphatidate (n-C14:0) transporter via facilitated diffusion (periplasm)
   2-tetradecanoyl-sn-glycerol 3-phosphate [periplasm] => 2-tetradecanoyl-sn-glycerol 3-phosphate [cytosol]

5. 2-Acyl-sn-glycero-3-phosphatidate (n-C16:1) transporter via facilitated diffusion (periplasm)
   2-hexadec-9-enoyl-sn-glycerol 3-phosphate [periplasm] => 2-hexadec-9-enoyl-sn-glycerol 3-phosphate [cytosol]

6. 2-Acyl-sn-glycero-3-phosphatidate (n-C18:1) transporter via facilitated diffusion (periplasm)
   2-octadec-11-enoyl-sn-glycerol 3-phosphate [periplasm] => 2-octadec-11-enoyl-sn-glycerol 3-phosphate [cytosol]

7. 2-Acyl-sn-glycero-3-phosphoethanolamine (n-C12:0) transporter via facilitated diffusion (periplasm)
   2-Acyl-sn-glycero-3-phosphoethanolamine (n-C12:0) [periplasm] => 2-Acyl-sn-glycero-3-phosphoethanolamine (n-C12:0) [cytosol]

8. 2-Acyl-sn-glycero-3-phosphoethanolamine (n-C14:0) transporter via facilitated diffusion (periplasm)
   2-Acyl-sn-glycero-3-phosphoethanolamine (n-C14:0) [periplasm] => 2-Acyl-sn-glycero-3-phosphoethanolamine (n-C14:0) [cytosol]

9. 2-Acyl-sn-glycero-3-phosphoethanolamine (n-C14:1) transporter via facilitated diffusion (periplasm)
   2-Acyl-sn-glycero-3-phosphoethanolamine (n-C14:1) [periplasm] => 2-Acyl-sn-glycero-3-phosphoethanolamine (n-C14:1) [cytosol]

10. 2-Acyl-sn-glycero-3-phosphoethanolamine (n-C16:0) transporter via facilitated diffusion (periplasm)
   2-Acyl-sn-glycero-3-phosphoethanolamine (n-C16:0) [periplasm] => 2-Acyl-sn-glycero-3-phosphoethanolamine (n-C16:0) [cytosol]

11. 2-Acyl-sn-glycero-3-phosphoethanolamine (n-C16:1) transporter via facilitated diffusion (periplasm)
   2-Acyl-sn-glycero-3-phosphoethanolamine (n-C16:1) [periplasm] => 2-Acyl-sn-glycero-3-phosphoethanolamine (n-C16:1) [cytosol]

12. 2-Acyl-sn-glycero-3-phosphoethanolamine (n-C18:0) transporter via facilitated diffusion (periplasm)
   2-Acyl-sn-glycero-3-phosphoethanolamine (n-C18:0) [periplasm] => 2-Acyl-sn-glycero-3-phosphoethanolamine (n-C18:0) [cytosol]

13. 2-Acyl-sn-glycero-3-phosphoethanolamine (n-C18:1) transporter via facilitated diffusion (periplasm)
   2-Acyl-sn-glycero-3-phosphoethanolamine (n-C18:1) [periplasm] => 2-Acyl-sn-glycero-3-phosphoethanolamine (n-C18:1) [cytosol]

14. 2-Acyl-sn-glycero-3-phosphoglycerol (n-C12:0) transporter via facilitated diffusion (periplasm)
   2-Acyl-sn-glycero-3-phosphoglycerol (n-C12:0) [periplasm] => 2-Acyl-sn-glycero-3-phosphoglycerol (n-C12:0) [cytosol]

15. 2-Acyl-sn-glycero-3-phosphoglycerol (n-C14:0) transporter via facilitated diffusion (periplasm)
   2-Acyl-sn-glycero-3-phosphoglycerol (n-C14:0) [periplasm] => 2-Acyl-sn-glycero-3-phosphoglycerol (n-C14:0) [cytosol]

16. 2-Acyl-sn-glycero-3-phosphoglycerol (n-C14:1) transporter via facilitated diffusion (periplasm)
   2-Acyl-sn-glycero-3-phosphoglycerol (n-C14:1) [periplasm] => 2-Acyl-sn-glycero-3-phosphoglycerol (n-C14:1) [cytosol]

17. 2-Acyl-sn-glycero-3-phosphoglycerol (n-C16:0) transporter via facilitated diffusion (periplasm)
   2-Acyl-sn-glycero-3-phosphoglycerol (n-C16:0) [periplasm] => 2-Acyl-sn-glycero-3-phosphoglycerol (n-C16:0) [cytosol]

18. 2-Acyl-sn-glycero-3-phosphoglycerol (n-C16:1) transporter via facilitated diffusion (periplasm)
   2-Acyl-sn-glycero-3-phosphoglycerol (n-C16:1) [periplasm] => 2-Acyl-sn-glycero-3-phosphoglycerol (n-C16:1) [cytosol]

19. 2-Acyl-sn-glycero-3-phosphoglycerol (n-C18:0) transporter via facilitated diffusion (periplasm)
   2-Acyl-sn-glycero-3-phosphoglycerol (n-C18:0) [periplasm] => 2-Acyl-sn-glycero-3-phosphoglycerol (n-C18:0) [cytosol]

20. 2-Acyl-sn-glycero-3-phosphoglycerol (n-C18:1) transporter via facilitated diffusion (periplasm)
   2-Acyl-sn-glycero-3-phosphoglycerol (n-C18:1) [periplasm] => 2-Acyl-sn-glycero-3-phosphoglycerol (n-C18:1) [cytosol]

21. 3OXOADPt LPAREN pp RPAREN
   H+ [periplasm] + 3-Oxoadipate [periplasm] <=> H+ [cytosol] + 3-Oxoadipate [cytosol]

22. 4-hydroxybenzoaldehyde transport in via proton symport  (periplasm)
   H+ [periplasm] + 4-Hydroxybenzaldehyde [periplasm] => H+ [cytosol] + 4-Hydroxybenzaldehyde [cytosol]

23. 4 hydroxyphenylacetate transport in via proton symport periplasm
   H+ [periplasm] + 4-Hydroxyphenylacetate [periplasm] => H+ [cytosol] + 4-Hydroxyphenylacetate [cytosol]
   Genes: WP_073587223.1

24. N-Acetyl-D-glucosamine transport via PEP:Pyr PTS  (periplasm)
   Phosphoenolpyruvate [cytosol] + N-Acetyl-D-glucosamine [periplasm] => N-Acetyl-D-glucosamine 6-phosphate [cytosol] + Pyruvate [cytosol]
   Genes: (WP_073589489.1 and WP_084558558.1) or (WP_073589489.1 and WP_073590001.1 and WP_084558442.1)

25. Adenine transport via proton symport (reversible) (periplasm)
   Adenine [periplasm] + H+ [periplasm] <=> Adenine [cytosol] + H+ [cytosol]
   Genes: WP_073588996.1

26. D-alanyl-D-alanine (DalaDala) transport via ABC system (periplasm)
   ATP [cytosol] + H2O [cytosol] + D-Alanyl-D-alanine [periplasm] => ADP [cytosol] + D-Alanyl-D-alanine [cytosol] + H+ [cytosol] + Phosphate [cytosol]

27. Arsenite transporter via sodium antiport (periplasm)
   Arsenite [cytosol] + Sodium [periplasm] => Sodium [cytosol] + Arsenite [periplasm]
   Genes: WP_073591206.1

28. L-asparate transport via proton symport (3 H) (periplasm)
   L-Aspartate [periplasm] + 3 H+ [periplasm] => L-Aspartate [cytosol] + 3 H+ [cytosol]
   Genes: WP_073587097.1

29. Benzaldehyde transport in via proton symport (periplasm)
   H+ [periplasm] + Benzaldehyde [periplasm] => H+ [cytosol] + Benzaldehyde [cytosol]

30. Cellobiose transport via PEPPyr PTS
   Phosphoenolpyruvate [cytosol] + Cellobiose [extracellular space] => Pyruvate [cytosol] + 6pgg c [cytosol]
   Genes: (WP_073587557.1 and WP_073589471.1 and WP_084558488.1) or (WP_073587555.1 and WP_073587556.1 and WP_073587557.1 and WP_073589471.1 and WP_084558488.1)

31. Chitobiose transport via PEP:Pyr PTS (periplasm)
   Phosphoenolpyruvate [cytosol] + N,N'-diacetylchitobiose [periplasm] => Diacetylchitobiose-6-phosphate [cytosol] + Pyruvate [cytosol]
   Genes: WP_073590001.1

32. CO2 transporter via diffusion (periplasm)
   CO2 [periplasm] <=> CO2 [cytosol]
   Genes: none (spontaneous)

33. Chromate transport via ABC system (periplasm)
   ATP [cytosol] + H2O [cytosol] + Chromate [periplasm] => ADP [cytosol] + H+ [cytosol] + Phosphate [cytosol] + Chromate [cytosol]
   Genes: WP_073591030.1 and WP_073591031.1 and WP_073591032.1 and WP_073591096.1

34. L-cysteine export via facilitated transport
   L-Cysteine [cytosol] => L-Cysteine [periplasm]
   Genes: WP_073586984.1

35. D-arabinose transport via proton antiport (periplasm)
   H+ [periplasm] + D Arabinose [cytosol] => H+ [cytosol] + D Arabinose [periplasm]
   Genes: WP_073590690.1

36. Ethanol reversible transport via diffusion (periplasm)
   Ethanol [periplasm] <=> Ethanol [cytosol]
   Genes: none (spontaneous)

37. Iron (II) transport via ABC system (GTP) (periplasm)
   GTP [cytosol] + H2O [cytosol] + Fe2+ [periplasm] => Fe2+ [cytosol] + GDP [cytosol] + H+ [cytosol] + Phosphate [cytosol]
   Genes: WP_073588355.1

38. Iron (III) transport via ABC system (GTP) (periplasm)
   GTP [cytosol] + H2O [cytosol] + Fe3+ [periplasm] => Fe3+ [cytosol] + GDP [cytosol] + H+ [cytosol] + Phosphate [cytosol]
   Genes: WP_073588355.1

39. Enterochelin transport2 via ABC system periplasm
   ATP [cytosol] + Enterochelin [cytosol] + H2O [cytosol] => ADP [cytosol] + H+ [cytosol] + Phosphate [cytosol] + Enterochelin [periplasm]
   Genes: WP_073587521.1 or WP_084558522.1 or WP_084558523.1

40. Fructoselysine transport via proton symport (periplasm)
   Fructoselysine [periplasm] + H+ [periplasm] => Fructoselysine [cytosol] + H+ [cytosol]
   Genes: WP_073587220.1

41. D-fructose transport via PEP:Pyr PTS (periplasm)
   Phosphoenolpyruvate [cytosol] + D-Fructose [periplasm] => D-Fructose 1-phosphate [cytosol] + Pyruvate [cytosol]
   Genes: (WP_073587560.1 and WP_073589489.1 and WP_073590699.1) or (WP_073587131.1 and WP_073589489.1 and WP_073590001.1 and WP_073590699.1)

42. Fumarate transport via proton symport (3 H) (periplasm)
   Fumarate [periplasm] + 3 H+ [periplasm] => Fumarate [cytosol] + 3 H+ [cytosol]
   Genes: WP_073587097.1

43. Succinate:fumarate antiporter (periplasm)
   Succinate [cytosol] + Fumarate [periplasm] <=> Fumarate [cytosol] + Succinate [periplasm]
   Genes: WP_073587097.1

44. Succintate transport via proton symport (3 H) (periplasm)
   3 H+ [periplasm] + Succinate [periplasm] => 3 H+ [cytosol] + Succinate [cytosol]
   Genes: WP_073587097.1

45. 4-aminobutyrate/glutamate antiport (periplasm)
   4-Aminobutanoate [cytosol] + L-Glutamate [periplasm] <=> L-Glutamate [cytosol] + 4-Aminobutanoate [periplasm]
   Genes: WP_073587882.1

46. Glycerol transport via channel (periplasm)
   Glycerol [cytosol] <=> Glycerol [periplasm]
   Genes: none (spontaneous)

47. H2O transport via diffusion (periplasm)
   H2O [periplasm] <=> H2O [cytosol]
   Genes: none (spontaneous)

48. Hydrogen transport diffusion (periplasm)
   H2 [periplasm] <=> H2 [cytosol]
   Genes: none (spontaneous)

49. Hexanoate transport via proton symport, reversible (periplasm)
   H+ [periplasm] + Hexanoate (n-C6:0) [periplasm] <=> H+ [cytosol] + Hexanoate (n-C6:0) [cytosol]

50. Lactose transport via proton symport (periplasm)
   H+ [periplasm] + Lactose [periplasm] <=> H+ [cytosol] + Lactose [cytosol]
   Genes: WP_073588271.1

51. Lipoate transport via proton symport (periplasm)
   H+ [periplasm] + Lipoate [periplasm] => H+ [cytosol] + Lipoate [cytosol]

52. Malate transport via proton symport (3 H) (periplasm)
   3 H+ [periplasm] + L-Malate [periplasm] => 3 H+ [cytosol] + L-Malate [cytosol]
   Genes: WP_073587097.1

53. Melibiose transport in via symport (periplasm)
   H+ [periplasm] + Melibiose [periplasm] => H+ [cytosol] + Melibiose [cytosol]
   Genes: WP_073587064.1

54. Methanol reversible transport via diffusion (periplasm)
   Methanol [periplasm] <=> Methanol [cytosol]
   Genes: none (spontaneous)

55. Methanesulfonate transport via ABC system (periplasm)
   ATP [cytosol] + H2O [cytosol] + Methanesulfonate [periplasm] => ADP [cytosol] + H+ [cytosol] + Methanesulfonate [cytosol] + Phosphate [cytosol]
   Genes: WP_073586929.1 and WP_073586930.1 and WP_073586931.1

56. Nitrate transport in via proton symport (periplasm)
   H+ [periplasm] + Nitrate [periplasm] => H+ [cytosol] + Nitrate [cytosol]

57. Phosphatidate transport via ABC system (n-C12:0, periplasm)
   ATP [cytosol] + H2O [cytosol] + 1,2-didodecanoyl-sn-glycerol 3-phosphate [cytosol] => ADP [cytosol] + H+ [cytosol] + Phosphate [cytosol] + 1,2-didodecanoyl-sn-glycerol 3-phosphate [periplasm]
   Genes: WP_073588744.1 or WP_073589738.1 or WP_073589854.1

58. Phosphatidate transport via ABC system (n-C14:0, periplasm)
   ATP [cytosol] + H2O [cytosol] + 1,2-ditetradecanoyl-sn-glycerol 3-phosphate [cytosol] => ADP [cytosol] + H+ [cytosol] + Phosphate [cytosol] + 1,2-ditetradecanoyl-sn-glycerol 3-phosphate [periplasm]
   Genes: WP_073588744.1 or WP_073589738.1 or WP_073589854.1

59. Phosphatidate transport via ABC system (n-C14:1, periplasm)
   ATP [cytosol] + H2O [cytosol] + 1,2-ditetradec-7-enoyl-sn-glycerol 3-phosphate [cytosol] => ADP [cytosol] + H+ [cytosol] + Phosphate [cytosol] + 1,2-ditetradec-7-enoyl-sn-glycerol 3-phosphate [periplasm]
   Genes: WP_073588744.1 or WP_073589738.1 or WP_073589854.1

60. Phosphatidate transport via ABC system (n-C16:0, periplasm)
   ATP [cytosol] + H2O [cytosol] + 1,2-dihexadecanoyl-sn-glycerol 3-phosphate [cytosol] => ADP [cytosol] + H+ [cytosol] + Phosphate [cytosol] + 1,2-dihexadecanoyl-sn-glycerol 3-phosphate [periplasm]
   Genes: WP_073588744.1 or WP_073589738.1 or WP_073589854.1

61. Phosphatidate transport via ABC system (n-C16:1, periplasm)
   ATP [cytosol] + H2O [cytosol] + 1,2-dihexadec-9-enoyl-sn-glycerol 3-phosphate [cytosol] => ADP [cytosol] + H+ [cytosol] + Phosphate [cytosol] + 1,2-dihexadec-9-enoyl-sn-glycerol 3-phosphate [periplasm]
   Genes: WP_073588744.1 or WP_073589738.1 or WP_073589854.1

62. Phosphatidate transport via ABC system (n-C18:1, periplasm)
   ATP [cytosol] + H2O [cytosol] + 1,2-dioctadec-11-enoyl-sn-glycerol 3-phosphate [cytosol] => ADP [cytosol] + H+ [cytosol] + Phosphate [cytosol] + 1,2-dioctadec-11-enoyl-sn-glycerol 3-phosphate [periplasm]
   Genes: WP_073588744.1 or WP_073589738.1 or WP_073589854.1

63. Phosphatidylethanolamine transport via ABC system (n-C12:0, periplasm)
   ATP [cytosol] + H2O [cytosol] + Phosphatidylethanolamine (didodecanoyl, n-C12:0) [cytosol] => ADP [cytosol] + H+ [cytosol] + Phosphate [cytosol] + Phosphatidylethanolamine (didodecanoyl, n-C12:0) [periplasm]
   Genes: WP_073588744.1 or WP_073589738.1 or WP_073589854.1 or WP_073591122.1

64. Phosphatidylethanolamine transport via ABC system (n-C14:0, periplasm)
   ATP [cytosol] + H2O [cytosol] + Phosphatidylethanolamine (ditetradecanoyl, n-C14:0) [cytosol] => ADP [cytosol] + H+ [cytosol] + Phosphate [cytosol] + Phosphatidylethanolamine (ditetradecanoyl, n-C14:0) [periplasm]
   Genes: WP_073588744.1 or WP_073589738.1 or WP_073589854.1

65. Phosphatidylethanolamine transport via ABC system (n-C14:1, periplasm)
   ATP [cytosol] + H2O [cytosol] + Phosphatidylethanolamine (ditetradec-7-enoyl, n-C14:1) [cytosol] => ADP [cytosol] + H+ [cytosol] + Phosphate [cytosol] + Phosphatidylethanolamine (ditetradec-7-enoyl, n-C14:1) [periplasm]
   Genes: WP_073588744.1 or WP_073589738.1 or WP_073589854.1

66. Phosphatidylethanolamine transport via ABC system (n-C16:0, periplasm)
   ATP [cytosol] + H2O [cytosol] + Phosphatidylethanolamine (dihexadecanoyl, n-C16:0) [cytosol] => ADP [cytosol] + H+ [cytosol] + Phosphate [cytosol] + Phosphatidylethanolamine (dihexadecanoyl, n-C16:0) [periplasm]
   Genes: WP_073588744.1 or WP_073589738.1 or WP_073589854.1 or WP_073591122.1

67. Phosphatidylethanolamine transport via ABC system (n-C16:1, periplasm)
   ATP [cytosol] + H2O [cytosol] + Phosphatidylethanolamine (dihexadec-9enoyl, n-C16:1) [cytosol] => ADP [cytosol] + H+ [cytosol] + Phosphate [cytosol] + Phosphatidylethanolamine (dihexadec-9enoyl, n-C16:1) [periplasm]
   Genes: WP_073588744.1 or WP_073589738.1 or WP_073589854.1 or WP_073591122.1

68. Phosphatidylethanolamine transport via ABC system (n-C18:0, periplasm)
   ATP [cytosol] + H2O [cytosol] + Phosphatidylethanolamine (dioctadecanoyl, n-C18:0) [cytosol] => ADP [cytosol] + H+ [cytosol] + Phosphate [cytosol] + Phosphatidylethanolamine (dioctadecanoyl, n-C18:0) [periplasm]
   Genes: WP_073588744.1 or WP_073589738.1 or WP_073589854.1 or WP_073591122.1

69. Phosphatidylethanolamine transport via ABC system (n-C18:1, periplasm)
   ATP [cytosol] + H2O [cytosol] + Phosphatidylethanolamine (dioctadec-11-enoyl, n-C18:1) [cytosol] => ADP [cytosol] + H+ [cytosol] + Phosphate [cytosol] + Phosphatidylethanolamine (dioctadec-11-enoyl, n-C18:1) [periplasm]
   Genes: WP_073588744.1 or WP_073589738.1 or WP_073589854.1 or WP_073591122.1

70. Phosphatidylglycerol transport via ABC system (n-C12:0, periplasm)
   ATP [cytosol] + H2O [cytosol] + Phosphatidylglycerol (didodecanoyl, n-C12:0) [cytosol] => ADP [cytosol] + H+ [cytosol] + Phosphate [cytosol] + Phosphatidylglycerol (didodecanoyl, n-C12:0) [periplasm]
   Genes: WP_073588744.1 or WP_073589738.1 or WP_073589854.1

71. Phosphatidylglycerol transport via ABC system (n-C14:0, periplasm)
   ATP [cytosol] + H2O [cytosol] + Phosphatidylglycerol (ditetradecanoyl, n-C14:0) [cytosol] => ADP [cytosol] + H+ [cytosol] + Phosphate [cytosol] + Phosphatidylglycerol (ditetradecanoyl, n-C14:0) [periplasm]
   Genes: WP_073588744.1 or WP_073589738.1 or WP_073589854.1

72. Phosphatidylglycerol transport via ABC system (n-C14:1, periplasm)
   ATP [cytosol] + H2O [cytosol] + Phosphatidylglycerol (ditetradec-7-enoyl, n-C14:1) [cytosol] => ADP [cytosol] + H+ [cytosol] + Phosphate [cytosol] + Phosphatidylglycerol (ditetradec-7-enoyl, n-C14:1) [periplasm]
   Genes: WP_073588744.1 or WP_073589738.1 or WP_073589854.1

73. Phosphatidylglycerol transport via ABC system (n-C16:0, periplasm)
   ATP [cytosol] + H2O [cytosol] + Phosphatidylglycerol (dihexadecanoyl, n-C16:0) [cytosol] => ADP [cytosol] + H+ [cytosol] + Phosphate [cytosol] + Phosphatidylglycerol (dihexadecanoyl, n-C16:0) [periplasm]
   Genes: WP_073588744.1 or WP_073589738.1 or WP_073589854.1

74. Phosphatidylglycerol transport via ABC system (n-C16:1, periplasm)
   ATP [cytosol] + H2O [cytosol] + Phosphatidylglycerol (dihexadec-9-enoyl, n-C16:1) [cytosol] => ADP [cytosol] + H+ [cytosol] + Phosphate [cytosol] + Phosphatidylglycerol (dihexadec-9-enoyl, n-C16:1) [periplasm]
   Genes: WP_073588744.1 or WP_073589738.1 or WP_073589854.1

75. Phosphatidylglycerol transport via ABC system (n-C18:0, periplasm)
   ATP [cytosol] + H2O [cytosol] + Phosphatidylglycerol (dioctadecanoyl, n-C18:0) [cytosol] => ADP [cytosol] + H+ [cytosol] + Phosphate [cytosol] + Phosphatidylglycerol (dioctadecanoyl, n-C18:0) [periplasm]
   Genes: WP_073588744.1 or WP_073589738.1 or WP_073589854.1

76. Phosphatidylglycerol transport via ABC system (n-C18:1, periplasm)
   ATP [cytosol] + H2O [cytosol] + Phosphatidylglycerol (dioctadec-11-enoyl, n-C18:1) [cytosol] => ADP [cytosol] + H+ [cytosol] + Phosphate [cytosol] + Phosphatidylglycerol (dioctadec-11-enoyl, n-C18:1) [periplasm]
   Genes: WP_073588744.1 or WP_073589738.1 or WP_073589854.1

77. Phosphatidylglycerophosphate transport via ABC system (n-C12:0, periplasm)
   ATP [cytosol] + H2O [cytosol] + Phosphatidylglycerophosphate (didodecanoyl, n-C12:0) [cytosol] => ADP [cytosol] + H+ [cytosol] + Phosphate [cytosol] + Phosphatidylglycerophosphate (didodecanoyl, n-C12:0) [periplasm]
   Genes: WP_073588744.1 or WP_073589738.1 or WP_073589854.1 or WP_073591122.1

78. Phosphatidylglycerophosphate transport via ABC system (n-C14:0, periplasm)
   ATP [cytosol] + H2O [cytosol] + Phosphatidylglycerophosphate (ditetradecanoyl, n-C14:0) [cytosol] => ADP [cytosol] + H+ [cytosol] + Phosphate [cytosol] + Phosphatidylglycerophosphate (ditetradecanoyl, n-C14:0) [periplasm]
   Genes: WP_073588744.1 or WP_073589738.1 or WP_073589854.1

79. Phosphatidylglycerophosphate transport via ABC system (n-C16:0, periplasm)
   ATP [cytosol] + H2O [cytosol] + Phosphatidylglycerophosphate (dihexadecanoyl, n-C16:0) [cytosol] => ADP [cytosol] + H+ [cytosol] + Phosphate [cytosol] + Phosphatidylglycerophosphate (dihexadecanoyl, n-C16:0) [periplasm]
   Genes: WP_073588744.1 or WP_073589738.1 or WP_073589854.1 or WP_073591122.1

80. Phosphatidylglycerophosphate transport via ABC system (n-C16:1, periplasm)
   ATP [cytosol] + H2O [cytosol] + Phosphatidylglycerophosphate (dihexadec-9-enoyl, n-C16:1) [cytosol] => ADP [cytosol] + H+ [cytosol] + Phosphate [cytosol] + Phosphatidylglycerophosphate (dihexadec-9-enoyl, n-C16:1) [periplasm]
   Genes: WP_073588744.1 or WP_073589738.1 or WP_073589854.1 or WP_073591122.1

81. Phosphatidylglycerophosphate transport via ABC system (n-C18:0, periplasm)
   ATP [cytosol] + H2O [cytosol] + Phosphatidylglycerophosphate (dioctadecanoyl, n-C18:0) [cytosol] => ADP [cytosol] + H+ [cytosol] + Phosphate [cytosol] + Phosphatidylglycerophosphate (dioctadecanoyl, n-C18:0) [periplasm]
   Genes: WP_073588744.1 or WP_073589738.1 or WP_073589854.1 or WP_073591122.1

82. Phosphatidylglycerophosphate transport via ABC system (n-C18:1, periplasm)
   ATP [cytosol] + H2O [cytosol] + Phosphatidylglycerophosphate (dioctadec-11-enoyl, n-C18:1) [cytosol] => ADP [cytosol] + H+ [cytosol] + Phosphate [cytosol] + Phosphatidylglycerophosphate (dioctadec-11-enoyl, n-C18:1) [periplasm]
   Genes: WP_073588744.1 or WP_073589738.1 or WP_073589854.1 or WP_073591122.1

83. Protoheme transport via ABC system (periplasm), EC 3.6.3.41
   ATP [cytosol] + H2O [cytosol] + Protoheme [cytosol] => ADP [cytosol] + H+ [cytosol] + Phosphate [cytosol] + Protoheme [periplasm]
   Genes: WP_073589504.1 and WP_073589505.1 and WP_073590417.1

84. Phosphate transport in via three Na+ symporter (periplasm)
   3 Sodium [periplasm] + Phosphate [periplasm] => 3 Sodium [cytosol] + Phosphate [cytosol]
   Genes: WP_073586990.1

85. Inorganic diphosphatase (one proton translocation) (periplasm), EC 3.6.1.1
   H2O [cytosol] + Diphosphate [cytosol] => 2 Phosphate [cytosol] + H+ [periplasm]
   Genes: WP_073587796.1

86. Na+/Propionate symporter (periplasm)
   Sodium [periplasm] + Propionate (n-C3:0) [periplasm] => Sodium [cytosol] + Propionate (n-C3:0) [cytosol]

87. L-proline reversible transport via proton symport (periplasm)
   H+ [periplasm] + L-Proline [periplasm] <=> H+ [cytosol] + L-Proline [cytosol]
   Genes: WP_073589550.1

88. Psicoselysine transport via proton symport (periplasm)
   H+ [periplasm] + Psicoselysine [periplasm] => H+ [cytosol] + Psicoselysine [cytosol]
   Genes: WP_073587220.1

89. Putrescine transport via ABC system (periplasm), EC 3.6.3.31
   ATP [cytosol] + H2O [cytosol] + Putrescine [periplasm] => ADP [cytosol] + H+ [cytosol] + Phosphate [cytosol] + Putrescine [cytosol]
   Genes: WP_073590456.1

90. D-ribose transport via ABC system (periplasm), EC 3.6.3.17
   ATP [cytosol] + H2O [cytosol] + D-Ribose [periplasm] => ADP [cytosol] + H+ [cytosol] + Phosphate [cytosol] + D-Ribose [cytosol]
   Genes: WP_073591116.1

91. Salmochelin S4 transport via ABC system periplasm
   ATP [cytosol] + H2O [cytosol] + Salmochelin-S4 [cytosol] => ADP [cytosol] + H+ [cytosol] + Phosphate [cytosol] + Salmochelin-S4 [periplasm]
   Genes: WP_073587521.1 or WP_084558522.1 or WP_084558523.1

92. Sulfite transport via ABC system (periplasm)
   ATP [cytosol] + H2O [cytosol] + Sulfite [periplasm] => ADP [cytosol] + H+ [cytosol] + Phosphate [cytosol] + Sulfite [cytosol]
   Genes: WP_073591030.1 and WP_073591031.1 and WP_073591032.1 and WP_073591096.1

93. Spermidine transport out via proton antiport (periplasm)
   Spermidine [cytosol] + H+ [periplasm] => H+ [cytosol] + Spermidine [periplasm]
   Genes: WP_073589445.1

94. D Tartrate facilitated transport periplasm
   D-tartrate [periplasm] <=> D-tartrate [cytosol]

95. D-tartrate transport via proton symport (3 H) (periplasm)
   3 H+ [periplasm] + D-tartrate [periplasm] => 3 H+ [cytosol] + D-tartrate [cytosol]
   Genes: WP_073587097.1

96. UHBZ1t LPAREN pp RPAREN
   H+ [periplasm] + 4-Hydroxybenzoate [periplasm] <=> 4-Hydroxybenzoate [cytosol] + H+ [cytosol]

97. Uracil transport in via proton symport (periplasm)
   H+ [periplasm] + Uracil [periplasm] => H+ [cytosol] + Uracil [cytosol]
   Genes: WP_073586895.1

98. D-xylose transport via ABC system (periplasm)
   ATP [cytosol] + H2O [cytosol] + D-Xylose [periplasm] => ADP [cytosol] + H+ [cytosol] + Phosphate [cytosol] + D-Xylose [cytosol]
   Genes: WP_073587507.1 and WP_073587925.1 and WP_073587926.1

99. Arsenate reversible transport via symport (periplasm)
   H+ [periplasm] + Arsenate [periplasm] <=> Arsenate [cytosol] + H+ [cytosol]
   Genes: WP_073591256.1

100. Arsenate transporter via sodium antiport (periplasm)
   Arsenate [cytosol] + Sodium [periplasm] => Sodium [cytosol] + Arsenate [periplasm]
   Genes: WP_073591206.1

101. Formate transport via proton symport (uptake only, periplasm)
   Formate [periplasm] + H+ [periplasm] => Formate [cytosol] + H+ [cytosol]
   Genes: WP_073589047.1

102. Formate transport via diffusion (cytoplasm to periplasm)
   Formate [cytosol] => Formate [periplasm]
   Genes: WP_073589047.1

103. Glutathione export via ABC system (cytoplasm to periplasm)
   ATP [cytosol] + Reduced glutathione [cytosol] + H2O [cytosol] => ADP [cytosol] + H+ [cytosol] + Phosphate [cytosol] + Reduced glutathione [periplasm]
   Genes: WP_073591121.1

104. Reduced glutathione via ABC system (periplasm)
   ATP [cytosol] + H2O [cytosol] + Reduced glutathione [periplasm] => ADP [cytosol] + Reduced glutathione [cytosol] + H+ [cytosol] + Phosphate [cytosol]

Subsystem: Transport, Inner Membrane